Organism: Homo sapiens
Category: Drug Action

Summary:
Vitamin D3 (Cholecalciferol) is a form of Vitamin D used in the treatment of specific medical conditions such as refractory rickets, hypoparathyroidism, and familial hypophosphatemia, as well as osteoporosis and chronic kidney disease. Vitamin D, in general, is a secosteroid generated in the skin when 7-dehydrocholesterol located there interacts with ultraviolet irradiation - like that commonly found in sunlight. Vitamin D3 produced in the skin undergoes hydroxylation in the liver using the enzyme vitamin D 25-hydroxylase to form 25-hydroxyvitamin D3 (calcidiol). The second hydroxylation happens in the kidneys using the enzyme 25-hydroxy vitamin D 1α-hydroxylase to give 1, 25-dihydroxyvitamin D3 (calcitriol). Calcitriol interacts with vitamin D receptors in the small intestine to enhance the efficiency of intestinal calcium and phosphorous absorption from about 10-15% to 30-40% and 60% increased to 80%, respectively. Furthermore, calcitriol binds with vitamin D receptors in osteoblasts to stimulate a receptor activator of nuclear factor kB ligand (or RANKL) which subsequently interacts with receptor activator of nuclear factor kB (NFkB) on immature preosteoclasts, causing them to become mature bone-resorbing osteoclasts. Such mature osteoclasts ultimately function in removing calcium and phosphorus from bone to maintain blood calcium and phosphorus levels. Moreover, calcitriol also stimulates calcium reabsorption from the glomerular filtrate in the kidneys. Calcitrol is also involved in parathyroid hormone regulation, by lowering parathyroid hormone secretion.

Reactions among these elements:
1. 7-Dehydrocholesterol => Vitamin D3

Proteins:
Vitamin D3 receptor (VDR, P11473); Vitamin D 25-hydroxylase (CYP2R1, Q6VVX0); 25-hydroxyvitamin D-1 alpha hydroxylase, mitochondrial (CYP27B1, O15528); Parathyroid hormone (PTH, P01270)

Compounds and other labels in the diagram:
7-Dehydrocholesterol; Alfacalcidol; Calcidiol; Calcitriol; Calcium; FMNH2; Hydrogen Ion; Ligand; Liver; Oxygen; Phosphorus; Vitamin D3; Water

References:
PMID 31747175, PMID 16252006, PMID 11980721, PMID 2835767, PMID 9428799, PMID 9344864, PMID 9415400

Pathway: Cholecalciferol Vitamin D Action Pathway (SMP0125002, PW126532)